Organism: Zoysia japonica ssp. nagirizaki
Source: MapMan bin assignment (PLAZA 5.0)

Component BLOS1 (1):
Zjn_sc00002.1.g10600.1.sm.mkhc

Component BLOS2 (1):
Zjn_sc00086.1.g02290.1.sm.mkhc

MapMan bin: Vesicle trafficking > endocytic trafficking > Retromer-mediated protein recycling > BLOC-1 regulatory complex
Identifier: 22.4.2.4
Parent bin: Vesicle trafficking > endocytic trafficking > Retromer-mediated protein recycling
Child terms with annotated genes: Vesicle trafficking > endocytic trafficking > Retromer-mediated protein recycling > BLOC-1 regulatory complex > component BLOS1 (1); Vesicle trafficking > endocytic trafficking > Retromer-mediated protein recycling > BLOC-1 regulatory complex > component BLOS2 (1)
